Cellular respiration > tricarboxylic acid cycle > succinate dehydrogenase complex > components > iron-sulphur component SDH2
Zea mays, MapMan bin assignment (PLAZA 5.0)

Identifier: 2.3.6.1.2
Parent bin: Cellular respiration > tricarboxylic acid cycle > succinate dehydrogenase complex > components

Genes assigned to this bin (4):
LOC100216648, sdh2-rps14, Zm00001eb175570, Zm00001eb358070
